Pyruvate fermentation to lactate in Clostridium uliginosum

Class: Fermentation. Proteins placed by automatic annotation (unreviewed entries).

Sub-pathway: (S)-lactate from pyruvate
Step 1 of 1: L-lactate dehydrogenase (EC 1.1.1.27). Genes: ldh (SAMN05421842_105113, A0A1I1K9F1), ldh (SAMN05421842_15111, A0A1I1SKJ9)
  (S)-lactate + NAD(+) = pyruvate + NADH + H(+) [RHEA:23444]
